Organism: Pyrus bretschneideri
Source: PlantRegMap
Method: promoter scan with the factor's binding motif, no further support

Genes with the motif in their promoter (446):
Pbr022981.1, Pbr002705.1, Pbr016627.1, Pbr042830.1, Pbr015813.1, Pbr004613.1, Pbr004416.3, Pbr021101.1, Pbr021985.1, Pbr013550.1, Pbr017516.1, Pbr034350.1, Pbr025178.1, Pbr018642.1, Pbr034403.1, Pbr016491.1, Pbr022806.1, Pbr008288.1, Pbr008256.1, Pbr027901.1, Pbr011925.1, Pbr023153.1, Pbr023193.1, Pbr024194.1, Pbr012755.1,
Pbr014016.1, Pbr035949.1, Pbr007063.1, Pbr026320.1, Pbr038596.1, Pbr023257.1, Pbr018289.1, Pbr041748.1, Pbr032840.1, Pbr031299.1, Pbr015953.1, Pbr042701.1, Pbr004700.1, Pbr031774.1, Pbr022211.1, Pbr026571.1, Pbr020229.1, Pbr032211.1, Pbr024479.1, Pbr041612.1, Pbr027939.1, Pbr033999.1, Pbr009426.1, Pbr040273.1, Pbr037530.1,
Pbr009462.1, Pbr020848.1, Pbr015275.1, Pbr009908.1, Pbr030028.1, Pbr040804.1, Pbr011330.1, Pbr014918.1, Pbr015545.1, Pbr011896.1, Pbr005697.1, Pbr024936.1, Pbr032734.1, Pbr024228.1, Pbr034792.1, Pbr034363.1, Pbr014411.1, Pbr041045.1, Pbr041418.1, Pbr027393.1, Pbr001545.1, Pbr039143.1, Pbr030752.1, Pbr011256.1, Pbr009836.1,
Pbr006654.1, Pbr028924.1, Pbr026835.1, Pbr009853.1, Pbr034818.1, Pbr011459.1, Pbr021970.1, Pbr003347.1, Pbr018084.1, Pbr014922.1, Pbr021256.1, Pbr002232.2, Pbr015819.1, Pbr024578.1, Pbr042923.1, Pbr010313.1, Pbr027705.1, Pbr042788.1, Pbr011761.1, Pbr030243.1, Pbr023277.1, Pbr014199.1, Pbr033446.1, Pbr039393.1, Pbr005736.1,
Pbr004257.1, Pbr035060.1, Pbr001072.1, Pbr001286.1, Pbr008343.1, Pbr036247.1, Pbr031771.1, Pbr002819.1, Pbr005795.1, Pbr034912.1, Pbr042165.1, Pbr020913.1, Pbr030198.1, Pbr022685.1, Pbr012819.1, Pbr014696.1, Pbr038938.1, Pbr015993.1, Pbr000078.1, Pbr012520.1, Pbr042810.1, Pbr015499.1, Pbr029633.1, Pbr017326.1, Pbr010854.1,
Pbr026703.1, Pbr013735.1, Pbr026071.1, Pbr003245.1, Pbr038148.1, Pbr028494.1, Pbr000792.1, Pbr040858.1, Pbr023628.1, Pbr008926.1, Pbr020863.1, Pbr036272.1, Pbr004400.1, Pbr039674.1, Pbr004923.1, Pbr032909.1, Pbr027655.1, Pbr016827.1, Pbr009803.1, Pbr012203.1, Pbr000058.1, Pbr028974.2, Pbr020258.1, Pbr010873.1, Pbr021315.1,
Pbr014101.1, Pbr032377.1, Pbr016559.1, Pbr026864.1, Pbr038584.1, Pbr022627.1, Pbr027046.1, Pbr022832.1, Pbr016656.1, Pbr003759.1, Pbr015975.1, Pbr013926.2, Pbr011398.1, Pbr036176.1, Pbr023506.1, Pbr039502.1, Pbr013888.2, Pbr015262.1, Pbr005853.1, Pbr026762.1, Pbr041275.2, Pbr035443.1, Pbr006946.1, Pbr026788.1, Pbr013577.1,
Pbr010874.1, Pbr022246.1, Pbr029399.1, Pbr028012.1, Pbr009190.1, Pbr002792.1, Pbr023035.1, Pbr023324.1, Pbr026455.1, Pbr012265.1, Pbr032977.1, Pbr015303.1, Pbr016897.1, Pbr027289.1, Pbr035183.1, Pbr041921.1, Pbr004945.1, Pbr013828.1, Pbr012809.1, Pbr015767.1, Pbr018188.1, Pbr015852.1, Pbr004821.1, Pbr010956.1, Pbr019030.1,
Pbr037744.1, Pbr011428.1, Pbr023463.1, Pbr000039.1, Pbr013170.2, Pbr011668.1, Pbr037266.1, Pbr026623.1, Pbr024549.1, Pbr042855.1, Pbr003218.1, Pbr027288.1, Pbr029701.1, Pbr042056.1, Pbr042891.1, Pbr032443.1, Pbr020280.1, Pbr017955.1, Pbr001079.1, Pbr000506.1, Pbr020257.1, Pbr006776.1, Pbr020331.1, Pbr015782.1, Pbr027900.1,
Pbr007559.1, Pbr038352.1, Pbr027834.1, Pbr014969.1, Pbr026584.1, Pbr037789.1, Pbr000167.1, Pbr021668.1, Pbr000284.1, Pbr028285.1, Pbr040747.1, Pbr000723.1, Pbr023828.1, Pbr028808.1, Pbr029858.1, Pbr025746.1, Pbr026394.1, Pbr031670.1, Pbr018533.1, Pbr013272.1, Pbr042270.1, Pbr012343.1, Pbr040026.1, Pbr014125.1, Pbr023452.1,
Pbr025176.1, Pbr037211.1, Pbr038447.1, Pbr014820.1, Pbr014933.1, Pbr032705.1, Pbr024063.1, Pbr017579.1, Pbr040757.1, Pbr042864.1, Pbr007147.1, Pbr033994.1, Pbr030887.1, Pbr027129.1, Pbr005194.1, Pbr028560.1, Pbr018103.1, Pbr030356.1, Pbr023093.2, Pbr012988.1, Pbr016331.1, Pbr039626.1, Pbr029505.1, Pbr023379.1, Pbr016253.1,
Pbr015980.2, Pbr007169.1, Pbr029926.1, Pbr007238.1, Pbr037869.1, Pbr042745.1, Pbr026740.1, Pbr031985.1, Pbr016484.1, Pbr007130.1, Pbr007542.1, Pbr020602.1, Pbr028836.1, Pbr037331.1, Pbr022120.1, Pbr037441.1, Pbr019705.1, Pbr005419.1, Pbr023054.1, Pbr033004.2, Pbr023534.1, Pbr040722.1, Pbr026359.1, Pbr033623.1, Pbr006796.1,
Pbr040282.1, Pbr012494.1, Pbr039622.1, Pbr030693.1, Pbr010058.1, Pbr012710.1, Pbr029884.1, Pbr021106.1, Pbr040334.1, Pbr025141.1, Pbr013193.1, Pbr005752.2, Pbr027014.1, Pbr015098.1, Pbr015142.1, Pbr026741.1, Pbr012461.1, Pbr017573.1, Pbr029922.1, Pbr026112.1, Pbr029460.1, Pbr038817.1, Pbr028260.1, Pbr005851.1, Pbr023735.1,
Pbr024178.1, Pbr006313.1, Pbr037324.1, Pbr038418.1, Pbr011675.1, Pbr017200.2, Pbr013030.1, Pbr023917.1, Pbr008418.1, Pbr007765.2, Pbr018834.1, Pbr034371.1, Pbr034586.1, Pbr037374.1, Pbr027821.1, Pbr014635.1, Pbr008431.1, Pbr010598.1, Pbr006886.1, Pbr015548.1, Pbr002553.1, Pbr012363.1, Pbr005205.2, Pbr039740.1, Pbr010713.1,
Pbr035970.1, Pbr019382.1, Pbr017166.1, Pbr029757.1, Pbr015392.1, Pbr039187.1, Pbr026939.1, Pbr013045.1, Pbr015068.1, Pbr025468.1, Pbr005574.1, Pbr003877.1, Pbr001066.1, Pbr025833.1, Pbr041437.1, Pbr029381.1, Pbr036085.1, Pbr028503.1, Pbr025636.1, Pbr036254.1, Pbr001560.1, Pbr001329.2, Pbr035756.1, Pbr039967.1, Pbr039616.1,
Pbr014145.1, Pbr042320.1, Pbr005879.1, Pbr016840.2, Pbr008258.1, Pbr013825.1, Pbr022937.1, Pbr036836.1, Pbr002540.1, Pbr040190.1, Pbr002629.1, Pbr037771.1, Pbr021754.1, Pbr003270.1, Pbr001304.1, Pbr008764.1, Pbr020945.1, Pbr029542.1, Pbr018114.1, Pbr019171.1, Pbr000621.2, Pbr021119.2, Pbr015827.1, Pbr002046.1, Pbr009528.1,
Pbr008282.2, Pbr020239.1, Pbr037806.2, Pbr030343.1, Pbr039733.1, Pbr023956.1, Pbr042793.1, Pbr017670.1, Pbr018826.1, Pbr034425.1, Pbr042896.1, Pbr042881.1, Pbr010645.1, Pbr013962.1, Pbr002484.1, Pbr009843.1, Pbr033127.1, Pbr032575.1, Pbr007342.1, Pbr030168.1, Pbr002423.1, Pbr027641.1, Pbr000079.1, Pbr007900.1, Pbr019941.1,
Pbr014071.1, Pbr037238.1, Pbr026481.1, Pbr016254.1, Pbr040411.1, Pbr011563.1, Pbr034840.1, Pbr003345.1, Pbr004732.1, Pbr008929.1, Pbr042355.1, Pbr037756.1, Pbr019486.1, Pbr036225.1, Pbr024150.1, Pbr018335.1, Pbr009745.1, Pbr037956.1, Pbr000405.1, Pbr038844.1, Pbr026823.1

Regulon: Pbr011441.1 targets
